N-acetylmuramate degradation in Kordia antarctica

Class: Amino-sugar metabolism. Proteins placed by automatic annotation (unreviewed entries).

Member: N-acetylmuramic acid 6-phosphate etherase (EC 4.2.1.126). Genes: murQ (IMCC3317_46890, A0A7L4ZS89)
  N-acetyl-D-muramate 6-phosphate + H2O = N-acetyl-D-glucosamine 6-phosphate + (R)-lactate [RHEA:26410]
